Organism: Adlercreutzia caecimuris B7. Proteins placed by automatic annotation (unreviewed entries).

Sub-pathway: (S)-dihydroorotate from bicarbonate
Step 2 of 3: aspartate carbamoyltransferase (EC 2.1.3.2). Genes: pyrB (C811_00671, R9L1U5)
  carbamoyl phosphate + L-aspartate = N-carbamoyl-L-aspartate + phosphate + H(+) [RHEA:20013]
Step 3 of 3: dihydroorotase (EC 3.5.2.3). Genes: pyrC (C811_00670, R9L1D8)
  (S)-dihydroorotate + H2O = N-carbamoyl-L-aspartate + H(+) [RHEA:24296]

Sub-pathway: UMP from orotate
Step 1 of 2: orotate phosphoribosyltransferase (EC 2.4.2.10). Genes: pyrE (C811_00871, R9KZ37)
  orotidine 5'-phosphate + diphosphate = orotate + 5-phospho-alpha-D-ribose 1-diphosphate [RHEA:10380]
Step 2 of 2: orotidine-5'-phosphate decarboxylase (EC 4.1.1.23). Genes: pyrF (C811_00663, R9LA61)
  orotidine 5'-phosphate + H(+) = UMP + CO2 [RHEA:11596]

Not placed at a step:
Member. Genes: pyrD (C811_00664, R9L250)
  (S)-dihydroorotate + A = orotate + AH2 [RHEA:18073]
Other members. Genes: pyrK (C811_00665, R9L1D2)

Pathway: UMP biosynthesis via de novo pathway (pyrimidine metabolism) in Adlercreutzia caecimuris B7.
